Molybdopterin biosynthesis in Clostridium colicanis DSM 13634

Class: Cofactor biosynthesis. Proteins placed by automatic annotation (unreviewed entries).

Member: molybdopterin molybdotransferase (EC 2.10.1.1). Genes: cinA_1 (CLCOL_13520, A0A151AMT4)
  adenylyl-molybdopterin + molybdate = Mo-molybdopterin + AMP + H(+) [RHEA:35047]
Member: GTP 3',8-cyclase (EC 4.1.99.22). Genes: moaA (CLCOL_20020, A0A151AKV5)
  GTP + AH2 + S-adenosyl-L-methionine = (8S)-3',8-cyclo-7,8-dihydroguanosine 5'-triphosphate + 5'-deoxyadenosine + L-methionine + A + H(+) [RHEA:49576]
Member: cyclic pyranopterin monophosphate synthase (EC 4.6.1.17). Genes: moaC (CLCOL_20010, A0A151AL00)
  (8S)-3',8-cyclo-7,8-dihydroguanosine 5'-triphosphate = cyclic pyranopterin phosphate + diphosphate [RHEA:49580]
Other members. Genes: mog (CLCOL_20030, A0A151ALJ6)
